Organism: Setaria italica

Inferred computationally, by protein orthology, from the curated rice pathway; names of forms and residue numbers follow that pathway's proteins.

Steps (the source gives no order; links and order are inferred where one step's product is used by another):

Step 1. Physical interaction of GPA3 with VPS9A
LOC101773069 [trans-Golgi network membrane] + LOC101786717 [cytosol] => GPA3-VPS9a complex [trans-Golgi network membrane]
Where:
  GPA3-VPS9a complex = complex of LOC101773069, LOC101786717
Leads to: step 2, step 3

Step 2. Conversion of Rab5a:GDP into Rab5a:GTP
Rab5a:GDP [Golgi-associated vesicle] + GTP [cytosol] => Rab5a:GTP [Golgi-associated vesicle] + GDP [cytosol]
Activated by: GPA3-VPS9a complex [trans-Golgi network membrane]
Where:
  Rab5a:GDP = complex of LOC101767833, GDP
  Rab5a:GTP = complex of LOC101767833, GTP
Leads to: step 3

Step 3. Physical interaction of GPA3 with Rab5a via VPS9a
GPA3-VPS9a complex [trans-Golgi network membrane] + Rab5a:GTP [Golgi-associated vesicle] => GPA3-VPS9a-Rab5a:GTP [Golgi-associated vesicle]
Where:
  GPA3-VPS9a-Rab5a:GTP = complex of GPA3-VPS9a complex, Rab5a:GTP

Step 4. Synthesis of highly branched alpha-glucan
a 1,4-alpha-D-glucan => a 1,4-alpha-D-glucan
Compartment: plastid stroma
Catalyst: BE, 1,4-alpha-glucan branching enzyme activity (EC 2.4.1.18)
Where:
  a 1,4-alpha-D-glucan = (1->4)-alpha-D-glucan
  BE = any of LOC101778660, SETIT_016350mg
Leads to: step 7, step 5

Step 5. Synthesis of amylose
ADP-alpha-D-glucose + a 1,4-alpha-D-glucan => ADP + amylose
Compartment: plastid stroma
Catalyst: WAXY, alpha-1,4-glucan glucosyltransferase (NDP-glucose donor) activity (EC 2.4.1.242)
Where:
  ADP-alpha-D-glucose = ADP alpha-D-glucoside
Leads to: step 6

Step 6. Conversion of amylose to amylopectin
amylose => amylopectin
Compartment: plastid stroma

Step 7. Synthesis of amylopectin
a 1,4-alpha-D-glucan => amylopectin
Compartment: plastid stroma
Catalyst: DBE, isoamylase activity (EC 3.2.1.68)
Where:
  DBE = any of SETIT_0132772mg, SETIT_013108mg

Genes (sub-pathways included) (32): LOC101752753, LOC101755255, LOC101755337, LOC101755994, LOC101756687, LOC101758779, LOC101759783, LOC101761472, LOC101762476, LOC101763655, LOC101765110, LOC101767833, LOC101768017, LOC101768862, LOC101770526, LOC101773069, LOC101774804, LOC101777020, LOC101778660, LOC101781208, LOC101781445, LOC101782278, LOC101785561, LOC101786717, LOC101786779, LOC101786833, LOC101786898, LOC101786924, SETIT_013108mg, SETIT_0132772mg, SETIT_016350mg, WAXY

These steps make up the pathway: Regulatory network of nutrient accumulation
Plant Reactome R-SIT-9626305

Parent pathway: Seed development
Child pathways:
- Starch biosynthesis